Organism: Gymnopus androsaceus JB14. Proteins placed by automatic annotation (unreviewed entries).

Member: phosphatidylethanolamine N-methyltransferase (EC 2.1.1.17). Genes: BT96DRAFT_1021488 (A0A6A4HD00)
  a 1,2-diacyl-sn-glycero-3-phosphoethanolamine + S-adenosyl-L-methionine = a 1,2-diacyl-sn-glycero-3-phospho-N-methylethanolamine + S-adenosyl-L-homocysteine + H(+) [RHEA:11164]
Member: phosphatidyl-N-methylethanolamine N-methyltransferase (EC 2.1.1.71). Genes: BT96DRAFT_957271 (A0A6A4HLN9)
  a 1,2-diacyl-sn-glycero-3-phospho-N-methylethanolamine + S-adenosyl-L-methionine = a 1,2-diacyl-sn-glycero-3-phospho-N,N-dimethylethanolamine + S-adenosyl-L-homocysteine + H(+) [RHEA:32735]
  a 1,2-diacyl-sn-glycero-3-phospho-N,N-dimethylethanolamine + S-adenosyl-L-methionine = a 1,2-diacyl-sn-glycero-3-phosphocholine + S-adenosyl-L-homocysteine + H(+) [RHEA:32739]
Other members. Genes: BT96DRAFT_773830 (A0A6A4GVM3), BT96DRAFT_967460 (A0A6A4H394), BT96DRAFT_924090 (A0A6A4H6E6), BT96DRAFT_720202 (A0A6A4HIW3), BT96DRAFT_975224 (A0A6A4HUB2), BT96DRAFT_879183 (A0A6A4HWS7), BT96DRAFT_915812 (A0A6A4I965), BT96DRAFT_306804 (A0A6A4I9V5)

Pathway: phosphatidylcholine biosynthesis (phospholipid metabolism) in Gymnopus androsaceus JB14.
